Organism: Pseudoduganella lutea. Proteins placed by automatic annotation (unreviewed entries).

Member: lipid IVA 3-deoxy-D-manno-octulosonic acid transferase (EC 2.4.99.12). Genes: EWM63_17115 (A0A4P6L6J5)
  lipid IVA (E. coli) + CMP-3-deoxy-beta-D-manno-octulosonate = alpha-Kdo-(2->6)-lipid IVA (E. coli) + CMP + H(+) [RHEA:28066]

Pathway: LPS core biosynthesis (bacterial outer membrane biogenesis) in Pseudoduganella lutea.
